Organism: Oryza sativa Kitaake
Source: MapMan bin assignment (PLAZA 5.0)

Transcriptional regulator (1):
OsKitaake09g120200

Transcriptional key regulator (1):
OsKitaake04g163000

Acyl-CoA synthetase (1):
OsKitaake04g072700

Fatty acyl-CoA reductase (1):
OsKitaake03g053000

Hydroxyalkyl alpha-pyrone synthase (2):
OsKitaake07g112600, OsKitaake10g136900

Tetraketide alpha-pyrone reductase (3):
OsKitaake09g149700 OsKitaake01g019200 OsKitaake08g212100

Medium-chain fatty acid hydroxylase (1):
OsKitaake08g227000

Long-chain fatty acid hydroxylase (1):
OsKitaake03g054100

MapMan bin: Cell wall organisation > sporopollenin > biosynthesis
Identifier: 21.8.1
Parent bin: Cell wall organisation > sporopollenin
Child terms with annotated genes: Cell wall organisation > sporopollenin > biosynthesis > transcriptional regulator (MS1) (1); Cell wall organisation > sporopollenin > biosynthesis > transcriptional key regulator (MS188) (1); Cell wall organisation > sporopollenin > biosynthesis > acyl-CoA synthetase (ACS5) (1); Cell wall organisation > sporopollenin > biosynthesis > fatty acyl-CoA reductase (MS2) (1); Cell wall organisation > sporopollenin > biosynthesis > hydroxyalkyl alpha-pyrone synthase (2); Cell wall organisation > sporopollenin > biosynthesis > tetraketide alpha-pyrone reductase (TKPR) (3); Cell wall organisation > sporopollenin > biosynthesis > medium-chain fatty acid hydroxylase (DEX2) (1); Cell wall organisation > sporopollenin > biosynthesis > long-chain fatty acid hydroxylase (1)
